Pyrimidine metabolism in Leifsonia xyli SE134
Subsystem of EMBL GEMs Leifsonia xyli SE134, a genome-scale metabolic model of Leifsonia xyli SE134. It holds 3 reactions and 2 genes.
The model file names no subsystems; reactions are grouped by the subsystem or pathway that their identifiers have in BiGG, VMH, KEGG or MetaCyc, so a group may be only a fragment of its pathway.

- CTP + H+ + H2O => Ammonium + UTP in the cytosol. DCTP deaminase (EC 3.5.4.13), encoded by WP_064110137.1.
- Cytidine + ITP => CMP + H+ + IDP in the cytosol. ITP:cytidine 5'-phosphotransferase (EC 2.7.1.48), encoded by WP_064110615.1.
- ITP + Uridine => H+ + IDP + UMP in the cytosol. Uridine kinase (ITP:Uridine) (EC 2.7.1.48), encoded by WP_064110615.1.

Genes: WP_064110137.1, WP_064110615.1